# Alanine, aspartate and glutamate metabolism - Flavobacterium enshiense
KEGG pathway feh00250
Organism: Flavobacterium enshiense (Prokaryotes > Bacteria > Bacteroidota > Flavobacterium)
Projected from a reference pathway through KEGG orthologs, so not all of it need apply to this organism.
Class: Metabolism > Amino acid metabolism

Reactions:
Succinate semialdehyde => Succinate. Succinate semialdehyde + NAD+ + H2O <=> Succinate + NADH + H+ (R00713, EC 1.2.1.16). Catalysed by succinate-semialdehyde dehydrogenase / glutarate-semialdehyde dehydrogenase: LZF87_02620.
Succinate semialdehyde => Succinate. Succinate semialdehyde + NADP+ + H2O <=> Succinate + NADPH + H+ (R00714, EC 1.2.1.16, 1.2.1.79). Catalysed by succinate-semialdehyde dehydrogenase / glutarate-semialdehyde dehydrogenase: LZF87_02620.
L-Glutamate <=> Ammonia + 2-Oxoglutarate. L-Glutamate + NAD+ + H2O <=> 2-Oxoglutarate + Ammonia + NADH + H+ (R00243, EC 1.4.1.3). Catalysed by glutamate dehydrogenase (NAD(P)+): LZF87_09080.
L-Glutamate <=> Ammonia + 2-Oxoglutarate. L-Glutamate + NADP+ + H2O <=> 2-Oxoglutarate + Ammonia + NADPH + H+ (R00248, EC 1.4.1.3, 1.4.1.4). Catalysed by glutamate dehydrogenase (NAD(P)+): LZF87_09080; glutamate dehydrogenase (NADP+): gdhA (LZF87_03810).
L-Glutamate => L-Glutamine. ATP + L-Glutamate + Ammonia <=> ADP + Orthophosphate + L-Glutamine (R00253, EC 6.3.1.2). Catalysed by glutamine synthetase: LZF87_13640.
L-Glutamine => Ammonia + L-Glutamate. L-Glutamine + H2O <=> L-Glutamate + Ammonia (R00256, EC 3.5.1.2, 6.3.5.5). Catalysed by glutaminase: glsA (LZF87_09585); carbamoyl-phosphate synthase large subunit: carB (LZF87_14290); carbamoyl-phosphate synthase small subunit: carA (LZF87_06335).
L-Glutamine => Carbamoyl phosphate. 2 ATP + L-Glutamine + HCO3- + H2O <=> 2 ADP + Orthophosphate + L-Glutamate + Carbamoyl phosphate (R00575, EC 6.3.5.5). Catalysed by carbamoyl-phosphate synthase large subunit: carB; carbamoyl-phosphate synthase small subunit: carA.
2-Oxoglutaramate => 2-Oxoglutarate. 2-Oxoglutaramate + H2O <=> 2-Oxoglutarate + Ammonia (R00269, EC 3.5.1.3). Catalysed by omega-amidase: LZF87_04090.
L-Glutamine => D-Glucosamine 6-phosphate. L-Glutamine + D-Fructose 6-phosphate <=> L-Glutamate + D-Glucosamine 6-phosphate (R00768, EC 2.6.1.16). Catalysed by glutamine---fructose-6-phosphate transaminase (isomerizing): glmS (LZF87_02510).
L-Glutamine => 5-Phosphoribosylamine. 5-Phosphoribosylamine + Diphosphate + L-Glutamate <=> L-Glutamine + 5-Phospho-alpha-D-ribose 1-diphosphate + H2O (R01072, EC 2.4.2.14). Catalysed by amidophosphoribosyltransferase: LZF87_04030.
(S)-1-Pyrroline-5-carboxylate <=> L-Glutamate. (S)-1-Pyrroline-5-carboxylate + NAD+ + 2 H2O <=> L-Glutamate + NADH + H+ (R00707, EC 1.2.1.88). Catalysed by 1-pyrroline-5-carboxylate dehydrogenase: pruA (LZF87_01200).
(S)-1-Pyrroline-5-carboxylate <=> L-Glutamate. (S)-1-Pyrroline-5-carboxylate + NADP+ + 2 H2O <=> L-Glutamate + NADPH + H+ (R00708, EC 1.2.1.88). Catalysed by 1-pyrroline-5-carboxylate dehydrogenase: pruA.
Pyruvate => L-Alanine. L-Alanine + NAD+ + H2O <=> Pyruvate + Ammonia + NADH + H+ (R00396, EC 1.4.1.1). Catalysed by alanine dehydrogenase: LZF87_10720.
2-Oxosuccinamate => Oxaloacetate. 2-Oxosuccinamate + H2O <=> Oxaloacetate + Ammonia (R00348, EC 3.5.1.3). Catalysed by omega-amidase: LZF87_04090.
L-Aspartate <=> Oxaloacetate. L-Aspartate + 2-Oxoglutarate <=> Oxaloacetate + L-Glutamate (R00355, EC 2.6.1.1). Catalysed by aspartate aminotransferase: LZF87_01215, LZF87_08040.
L-Aspartate => Oxaloacetate. L-Aspartate + H2O + Oxygen <=> Oxaloacetate + Ammonia + Hydrogen peroxide (R00357, EC 1.4.3.16). Catalysed by L-aspartate oxidase: nadB (LZF87_00660).
L-Asparagine => L-Aspartate. L-Asparagine + H2O <=> L-Aspartate + Ammonia (R00485, EC 3.5.1.1). Catalysed by L-asparaginase: LZF87_04525, LZF87_09570.
L-Aspartate => Fumarate. L-Aspartate <=> Fumarate + Ammonia (R00490, EC 4.3.1.1). Catalysed by aspartate ammonia-lyase: LZF87_09575, aspA (LZF87_14345).
L-Aspartate <=> L-Asparagine. ATP + L-Aspartate + L-Glutamine + H2O <=> AMP + Diphosphate + L-Asparagine + L-Glutamate (R00578, EC 6.3.5.4). Catalysed by asparagine synthase (glutamine-hydrolysing): asnB (LZF87_07965).
L-Aspartate => N6-(1,2-Dicarboxyethyl)-AMP. GTP + IMP + L-Aspartate <=> GDP + Orthophosphate + N6-(1,2-Dicarboxyethyl)-AMP (R01135, EC 6.3.4.4). Catalysed by adenylosuccinate synthase: LZF87_07780.
N6-(1,2-Dicarboxyethyl)-AMP => Fumarate. N6-(1,2-Dicarboxyethyl)-AMP <=> Fumarate + AMP (R01083, EC 4.3.2.2). Catalysed by adenylosuccinate lyase: purB (LZF87_08215).
L-Aspartate => N-Carbamoyl-L-aspartate. Carbamoyl phosphate + L-Aspartate <=> Orthophosphate + N-Carbamoyl-L-aspartate (R01397, EC 2.1.3.2). Catalysed by aspartate carbamoyltransferase catalytic subunit: LZF87_10920.
L-Aspartate => N-(L-Arginino)succinate. ATP + L-Citrulline + L-Aspartate <=> AMP + Diphosphate + N-(L-Arginino)succinate (R01954, EC 6.3.4.5). Catalysed by argininosuccinate synthase: argG (LZF87_12110).
N-(L-Arginino)succinate => Fumarate. N-(L-Arginino)succinate <=> Fumarate + L-Arginine (R01086, EC 4.3.2.1). Catalysed by argininosuccinate lyase: argH (LZF87_12140).
